Organism: Heterobasidion irregulare TC 32-1. Proteins placed by automatic annotation (unreviewed entries).

Sub-pathway: sulfite from sulfate
Step 1 of 3: sulfate adenylyltransferase (EC 2.7.7.4); adenylyl-sulfate kinase (EC 2.7.1.25). Genes: MET3 (HETIRDRAFT_154851, W4K408)
  sulfate + ATP + H(+) = adenosine 5'-phosphosulfate + diphosphate [RHEA:18133]
  adenosine 5'-phosphosulfate + ATP = 3'-phosphoadenylyl sulfate + ADP + H(+) [RHEA:24152]
Step 2 of 3: adenylyl-sulfate kinase (EC 2.7.1.25). Genes: HETIRDRAFT_410039 (W4K5U2)
  adenosine 5'-phosphosulfate + ATP = 3'-phosphoadenylyl sulfate + ADP + H(+) [RHEA:24152]

Pathway: hydrogen sulfide biosynthesis (sulfur metabolism) in Heterobasidion irregulare TC 32-1.
